Acetyl-CoA biosynthesis in Sinorhizobium mexicanum

Class: Metabolic intermediate biosynthesis. Proteins placed by automatic annotation (unreviewed entries).

Sub-pathway: acetyl-CoA from acetate
Step 1 of 2: acetate kinase (EC 2.7.2.1). Genes: ackA (FKV68_28240, A0A859R6X5)
  acetate + ATP = acetyl phosphate + ADP [RHEA:11352]
